Pathway: Influenza A - Anas acuta (northern pintail)
KEGG pathway aacu05164
Organism: Anas acuta (northern pintail) (Eukaryotes > Animals > Birds > Anseriformes)
Projected from a reference pathway through KEGG orthologs, so not all of it need apply to this organism.
Only part of this genome's gene assignments is listed here.
Class: Human Diseases > Infectious disease: viral

[Interactions and regulation (reference wiring, genes placed by orthology)]
- TRIM25 activates RIGI by ubiquitination.
- RIGI activates MAVS.
- MAVS indirectly activates CHUK/IKBKB.
- MAVS activates TRAF3.
- CHUK/IKBKB phosphorylates NFKBIA.
- NFKBIA dissociates from NFKB1/RELA.
- NFKB1/RELA induces expression of 137845293 [IL1B], IL6, IL12A/IL12B/137855197 [IL12B], 137842180 [CCL5], 137848183 [IFNA] and 137847970 [IFNB] group (137847970 [IFNB], 137848156 [IFNB], 137848171 [IFNB], 137848337 [IFNB]).
- TRAF3 activates TBK1.
- DNAJC3 inhibits EIF2AK2.
- EIF2AK2 phosphorylates EIF2S1.
- TLR4 activates TICAM1.
- TICAM1 indirectly activates CHUK/IKBKB.
- TLR7 activates MYD88.
- MYD88 activates IRAK4.
- IRAK4 activates CHUK/IKBKB and CHUK.
- CHUK is linked to IRF7 (relation type not given).
- IRF7 induces expression of 137848183 [IFNA] and 137847970 [IFNB] group.
- TLR3 activates TICAM1.
- IFIH1 activates MAVS.
- CALCOCO2 inhibits TBK1.
- 137848183 [IFNA] activates IFNAR1/IFNAR2.
- IFNAR1/IFNAR2 binds JAK1/TYK2.
- JAK1/TYK2 activates STAT1/STAT2 by phosphorylation.
- 137847970 [IFNB] group activates IFNAR1/IFNAR2.
- IFNG activates IFNGR1/IFNGR2.
- IFNGR1/IFNGR2 binds JAK1/JAK2.
- JAK1/JAK2 activates STAT1 by phosphorylation.
- SOCS3 inhibits STAT1/STAT2.
- PIK3R2 group (PIK3R2, PIK3R1, PIK3R3, PIK3CD, PIK3CB, PIK3CA) activates Phosphatidylinositol-3,4,5-trisphosphate.
- Phosphatidylinositol-3,4,5-trisphosphate activates AKT3/AKT1.
- FASLG activates FAS.
- FAS activates the complex of FADD + TRADD.
- RSAD2 inhibits FDPS.
- BID activates BAK1.
- BAK1 activates CYCS.
- CYCS activates CASP9.
- CASP9 activates CASP3.
- APAF1 activates CASP9.
- PRKCA indirectly activates RAF1.
- RAF1 activates MAP2K1/MAP2K2 by phosphorylation.
- MAP2K1/MAP2K2 activates MAPK1 by phosphorylation.

[Genes]
- FDPS (137845651): farnesyl diphosphate synthase [K00787; EC 2.5.1.1, 2.5.1.10]
- PIK3CD (137843382): phosphatidylinositol-4,5-bisphosphate 3-kinase catalytic subunit alpha/beta/delta [K00922; EC 2.7.1.153]
- PIK3CB (137860848): phosphatidylinositol-4,5-bisphosphate 3-kinase catalytic subunit alpha/beta/delta [K00922; EC 2.7.1.153]
- PIK3CA (137861453): phosphatidylinositol-4,5-bisphosphate 3-kinase catalytic subunit alpha/beta/delta [K00922; EC 2.7.1.153]
- RNASEL (137860154): ribonuclease L [K01165]
- 137854034: plasminogen [K01315; EC 3.4.21.7]
- APAF1 (137849313): apoptotic protease-activating factor [K02084]
- CDK4 (137846009): cyclin-dependent kinase 4 [K02089; EC 2.7.11.22]
- CDK6 (137852326): cyclin-dependent kinase 6 [K02091; EC 2.7.11.22]
- CASP3 (137856230): caspase 3 [K02187; EC 3.4.22.56]
- FADD (137857723): FAS-associated death domain protein [K02373]
- NFKB1 (137856445): nuclear factor NF-kappa-B p105 subunit [K02580]
- PIK3R2 (137844746): phosphoinositide-3-kinase regulatory subunit alpha/beta/delta [K02649]
- PIK3R1 (137847707): phosphoinositide-3-kinase regulatory subunit alpha/beta/delta [K02649]
- PIK3R3 (137860516): phosphoinositide-3-kinase regulatory subunit alpha/beta/delta [K02649]
- PRKCA (137841821): classical protein kinase C alpha type [K02677; EC 2.7.11.13]
- TNFRSF1A (137864441): tumor necrosis factor receptor superfamily member 1A [K03158]
- TRADD (137861917): tumor necrosis factor receptor type 1-associated DEATH domain protein [K03171]
- TRAF3 (137856865): TNF receptor-associated factor 3 [K03174]
- EIF2S1 (137857554): translation initiation factor 2 subunit 1 [K03237]
- RAF1 (137862488): RAF proto-oncogene serine/threonine-protein kinase [K04366; EC 2.7.11.1]
- MAP2K1 (137863371): mitogen-activated protein kinase kinase 1 [K04368; EC 2.7.12.2]
- MAP2K2 (137844890): mitogen-activated protein kinase kinase 2 [K04369; EC 2.7.12.2]
- MAPK1 (137841209): mitogen-activated protein kinase 1/3 [K04371; EC 2.7.11.24]
- FASLG (137860511): tumor necrosis factor ligand superfamily member 6 [K04389]
- FAS (137859179): tumor necrosis factor receptor superfamily member 6 [K04390]
- CASP9 (137843579): caspase 9 [K04399; EC 3.4.22.62]
- JAK2 (137847708): Janus kinase 2 [K04447; EC 2.7.10.2]
- AKT3 (137853686): RAC serine/threonine-protein kinase [K04456; EC 2.7.11.1]
- AKT1 (137856824): RAC serine/threonine-protein kinase [K04456; EC 2.7.11.1]
- CHUK (137859128): inhibitor of nuclear factor kappa-B kinase subunit alpha [K04467; EC 2.7.11.10]
- EP300 (137848266): E1A/CREB-binding protein [K04498; EC 2.3.1.48]
- CREBBP (137865027): E1A/CREB-binding protein [K04498; EC 2.3.1.48]
- 137845293: interleukin 1 beta [K04519]
- IFNG (137849533): interferon gamma [K04687]
- SOCS3 (137841626): suppressor of cytokine signaling 3 [K04696]
- TNFSF10 (137861288): tumor necrosis factor ligand superfamily member 10 [K04721]
- BID (137844261): BH3 interacting domain death agonist [K04726]
- MYD88 (137852063): myeloid differentiation primary response protein MyD88 [K04729]
- IRAK4 (137849617): interleukin-1 receptor-associated kinase 4 [K04733; EC 2.7.11.1]
- NFKBIA (137857160): NF-kappa-B inhibitor alpha [K04734]
- RELA (137846778): transcription factor p65 [K04735]
- IFNAR1 (137859691): interferon receptor 1 [K05130]
- IFNAR2 (137859696): interferon receptor 2 [K05131]
- IFNGR1 (137854191): interferon gamma receptor 1 [K05132]
- IFNGR2 (137859672): interferon gamma receptor 2 [K05133]
- TLR3 (137856249): toll-like receptor 3 [K05401]
- TLR7 (137857020): toll-like receptor 7 [K05404]
- IL6 (137852432): interleukin 6 [K05405]
- IL12A (137861200): interleukin 12A [K05406]
- TBK1 (137849560): TANK-binding kinase 1 [K05410; EC 2.7.11.10]
- 137848183: interferon alpha [K05414]
- 137847970: interferon-like [K05415]
- 137848156: interferon [K05415]
- 137848171: interferon-like [K05415]
- 137848337: interferon-like [K05415]
- 137855197: interleukin 12B [K05425]
- IL12B (137864389): interleukin 12B [K05425]
- IL18 (137843749): interleukin 18 [K05482]
- ACTG1 (137841710): actin beta/gamma 1 [K05692]
- 137863032: actin beta/gamma 1 [K05692]
- ACTB (137864652): actin beta/gamma 1 [K05692]
- TICAM1 (137844774): toll-like receptor adapter molecule 1 [K05842]
- VDAC1 (137864123): voltage-dependent anion channel protein 1 [K05862]
- SLC25A4 (137856245): solute carrier family 25 (mitochondrial adenine nucleotide translocator), member 4/5/6/31 [K05863]
- SLC25A6 (137856478): solute carrier family 25 (mitochondrial adenine nucleotide translocator), member 4/5/6/31 [K05863]
- SLC25A5 (137863961): solute carrier family 25 (mitochondrial adenine nucleotide translocator), member 4/5/6/31 [K05863]
- IKBKB (137845183): inhibitor of nuclear factor kappa-B kinase subunit beta [K07209; EC 2.7.11.10]
- 137845465: Ras-related protein Rab-11A [K07904]
- RAB11A (137863330): Ras-related protein Rab-11A [K07904]
- CIITA (137864905): MHC class II transactivator [K08060; EC 2.7.11.1]
- CYCS (137852460): cytochrome c [K08738]
- IRF7 (137857680): interferon regulatory factor 7 [K09447]
- DNAJC3 (137854125): DnaJ homolog subfamily C member 3 [K09523]
- TMPRSS2 (137857700): transmembrane protease serine 2 [K09633; EC 3.4.21.122]
- TMPRSS4 (137843701): transmembrane protease serine 4 [K09635; EC 3.4.21.-]
- 137863353: E3 SUMO-protein ligase PML [K10054; EC 2.3.2.-]
- PML (137863359): E3 SUMO-protein ligase PML [K10054; EC 2.3.2.-]
- CCND3 (137844012): G1/S-specific cyclin-D3 [K10152]
- TLR4 (137842631): toll-like receptor 4 [K10160]
- TRIM25 (137841907): tripartite motif-containing protein 25 [K10652; EC 2.3.2.27]
- JAK1 (137860180): Janus kinase 1 [K11217; EC 2.7.10.2]
- TYK2 (137846429): non-receptor tyrosine-protein kinase TYK2 [K11219; EC 2.7.10.2]
- STAT1 (137858575): signal transducer and activator of transcription 1 [K11220]
- STAT2 (137845870): signal transducer and activator of transcription 2 [K11221]
- 137842180: C-C motif chemokine 5 [K12499]
- RIGI (137847645): ATP-dependent RNA helicase DDX58 [K12646; EC 5.6.2.6]
- IFIH1 (137859048): interferon-induced helicase C domain-containing protein 1 [K12647; EC 5.6.2.6]
- MAVS (137855431): mitochondrial antiviral-signaling protein [K12648]
- NLRX1 (137843817): NLR family member X1 [K12653]
- 137847264: apoptosis-associated speck-like protein containing a CARD [K12799]
- ADAR (137845406): double-stranded RNA-specific adenosine deaminase [K12968; EC 3.5.4.37]
- BAK1 (137844067): Bcl-2 homologous antagonist/killer [K14021]
- NXF1 (137848797): nuclear RNA export factor [K14284]
- NXT2 (137863734): NTF2-related export protein 1/2 [K14285]
- XPO1 (137853223): exportin-1 [K14290]
- RAE1 (137865186): mRNA export factor [K14298]
- PABPN1L (137862175): polyadenylate-binding protein 2 [K14396]
- CPSF4L (137841879): cleavage and polyadenylation specificity factor subunit 4 [K14404]
- CPSF4 (137864979): cleavage and polyadenylation specificity factor subunit 4 [K14404]
- 137857686: interferon-induced GTP-binding protein Mx [K14754]
- KPNA6 (137843021): importin subunit alpha-6/7 [K15042]
- KPNA5 (137854339): importin subunit alpha-6/7 [K15042]
- KPNA2 (137841713): importin subunit alpha-1/8 [K15043]
- KPNA7 (137865162): importin subunit alpha-1/8 [K15043]
- RSAD2 (137854722): radical S-adenosyl methionine domain-containing protein 2 [K15045]
- EIF2AK2 (137853730): eukaryotic translation initiation factor 2-alpha kinase 2 [K16195; EC 2.7.11.1]
- PRKCB (137864642): classical protein kinase C beta type [K19662; EC 2.7.11.13]
- CALCOCO2 (137844401): calcium-binding and coiled-coil domain-containing protein 2 [K21348]
- KPNA1 (137864649): importin subunit alpha-5 [K23940]
